A KEGG organism pathway
Organism: Dendrobates tinctorius (dyeing poison frog) (Eukaryotes > Animals > Amphibians > Anura)
Derived from the reference map by orthology, which does not show that the pathway is active here.

[Interactions and regulation (reference wiring, genes placed by orthology)]
  Key: -> activation, -| inhibition, => induced expression, =| repressed expression, --- binding, -+- dissociation, ..> indirect effect, -/- lost interaction, ... state change.
  PEX1 is linked to PEX6 (relation type not given)
  PEX13 is linked to PEX14 (relation type not given)
  PEX5/PEX5L is linked to PEX14 (relation type not given)

[Genes]
  IDH1 (141067753): isocitrate dehydrogenase [K00031; EC 1.1.1.42]
  IDH2 (141084159): isocitrate dehydrogenase [K00031; EC 1.1.1.42]
  XDH (141060091): xanthine dehydrogenase/oxidase [K00106; EC 1.17.1.4, 1.17.3.2]
  ACOX3 (141088464): acyl-CoA oxidase [K00232; EC 1.3.3.6]
  ACOX1 (141099857): acyl-CoA oxidase [K00232; EC 1.3.3.6]
  DDO (141089540): D-aspartate oxidase [K00272; EC 1.4.3.1]
  DAO (141096158): D-amino-acid oxidase [K00273; EC 1.4.3.3]
  PIPOX (141080343): sarcosine oxidase / L-pipecolate oxidase [K00306; EC 1.5.3.1, 1.5.3.7]
  PHYH (141054102): phytanoyl-CoA hydroxylase [K00477; EC 1.14.11.18]
  CRAT (141046557): carnitine O-acetyltransferase [K00624; EC 2.3.1.7]
  141051759: carnitine O-acetyltransferase [K00624; EC 2.3.1.7]
  141049008: glyceronephosphate O-acyltransferase [K00649; EC 2.3.1.42]
  GNPAT (141054956): glyceronephosphate O-acyltransferase [K00649; EC 2.3.1.42]
  AGPS (141091742): alkyldihydroxyacetonephosphate synthase [K00803; EC 2.5.1.26]
  AGXT (141095287): alanine-glyoxylate transaminase / serine-glyoxylate transaminase / serine-pyruvate transaminase [K00830; EC 2.6.1.44, 2.6.1.45, 2.6.1.51]
  MVK (141096172): mevalonate kinase [K00869; EC 2.7.1.36]
  MLYCD (141097732): malonyl-CoA decarboxylase [K01578; EC 4.1.1.9]
  HMGCL (141092956): hydroxymethylglutaryl-CoA lyase [K01640; EC 4.1.3.4]
  HMGCLL1 (141100577): hydroxymethylglutaryl-CoA lyase [K01640; EC 4.1.3.4]
  AMACR (141048389): alpha-methylacyl-CoA racemase [K01796; EC 5.1.99.4]
  ACSL4 (141050936): long-chain-fatty-acid---CoA ligase [K01897; EC 6.2.1.3]
  ACSL5 (141074872): long-chain-fatty-acid---CoA ligase [K01897; EC 6.2.1.3]
  ACSL6 (141085424): long-chain-fatty-acid---CoA ligase [K01897; EC 6.2.1.3]
  ACSL1 (141092388): long-chain-fatty-acid---CoA ligase [K01897; EC 6.2.1.3]
  ACSL3 (141095242): long-chain-fatty-acid---CoA ligase [K01897; EC 6.2.1.3]
  NUDT12 (141050267): NAD+ diphosphatase [K03426; EC 3.6.1.22]
  NUDT13 (141098219): NAD+ diphosphatase [K03426; EC 3.6.1.22]
  CAT (141046952): catalase [K03781; EC 1.11.1.6]
  141069400: superoxide dismutase [Mn], mitochondrial-like [K04564; EC 1.15.1.1]
  141069403: superoxide dismutase [Mn], mitochondrial-like [K04564; EC 1.15.1.1]
  SOD1 (141097417): superoxide dismutase, Cu-Zn family [K04565; EC 1.15.1.1]
  ABCD1 (141101662): ATP-binding cassette, subfamily D (ALD), member 1 [K05675; EC 7.6.2.4]
  ABCD2 (141087749): ATP-binding cassette, subfamily D (ALD), member 2 [K05676; EC 7.6.2.4]
  ABCD3 (141085832): ATP-binding cassette, subfamily D (ALD), member 3 [K05677; EC 7.6.2.4]
  ABCD4 (141098815): ATP-binding cassette, subfamily D (ALD), member 4 [K05678; EC 7.6.2.8]
  CROT (141095695): carnitine O-octanoyltransferase [K05940; EC 2.3.1.137]
  PEX2 (141053225): peroxin-2 [K06664; EC 2.3.2.27, 2.3.2.36]
  ACAA1 (141095470): acetyl-CoA acyltransferase 1 [K07513; EC 2.3.1.16]
  EHHADH (141054271): enoyl-CoA hydratase / 3-hydroxyacyl-CoA dehydrogenase / 3,2-trans-enoyl-CoA isomerase [K07514; EC 4.2.1.17, 1.1.1.35, 5.3.3.8]
  PECR (141049173): peroxisomal trans-2-enoyl-CoA reductase [K07753; EC 1.3.1.38]
  EPHX2 (141074312): soluble epoxide hydrolase / lipid-phosphate phosphatase [K08726; EC 3.3.2.10, 3.1.3.76]
  141088197: peroxisomal acyl-coenzyme A oxidase 2-like [K10214; EC 1.17.99.3]
  141088198: peroxisomal acyl-coenzyme A oxidase 2-like isoform X1 [K10214; EC 1.17.99.3]
  141089114: dehydrogenase/reductase SDR family member 4-like isoform X1 [K11147; EC 1.1.-.-]
  PRDX5 (141058368): peroxiredoxin 5 [K11187; EC 1.11.1.24]
  HAO1 (141057315): (S)-2-hydroxy-acid oxidase [K11517; EC 1.1.3.15]
  HAO2 (141091414): (S)-2-hydroxy-acid oxidase [K11517; EC 1.1.3.15]
  HACL1 (141053688): 2-hydroxyacyl-CoA lyase [K12261; EC 4.1.2.63]
  HSD17B4 (141058662): (3R)-3-hydroxyacyl-CoA dehydrogenase / 3a,7a,12a-trihydroxy-5b-cholest-24-enoyl-CoA hydratase / enoyl-CoA hydratase 2 [K12405; EC 1.1.1.-, 4.2.1.107, 4.2.1.119]
  DECR2 (141073030): 2,4-dienoyl-CoA reductase [(3E)-enoyl-CoA-producing], peroxisomal [K13237; EC 1.3.1.124]
  NOS2 (141080420): nitric-oxide synthase, inducible [K13241; EC 1.14.13.39]
  PMVK (141055701): phosphomevalonate kinase [K13273; EC 2.7.4.2]
  PRDX1 (141048656): peroxiredoxin 1 [K13279; EC 1.11.1.24]
  PEX16 (141046916): peroxin-16 [K13335]
  PEX3 (141089344): peroxin-3 [K13336]
  PEX19 (141082944): peroxin-19 [K13337]
  PEX1 (141095736): peroxin-1 [K13338; EC 3.6.4.-]
  PEX6 (141069450): peroxin-6 [K13339; EC 3.6.4.-]
  PEX5 (141056256): peroxin-5 [K13342]
  PEX5L (141092539): peroxin-5 [K13342]
  PEX14 (141097668): peroxin-14 [K13343]
  PEX13 (141078226): peroxin-13 [K13344]
  PEX12 (141087815): peroxin-12 [K13345]
  PEX10 (141097889): peroxin-10 [K13346; EC 2.3.2.27]
  PXMP2 (141058616): peroxisomal membrane protein 2 [K13347]
  MPV17L (141082565): Mpv17-like protein [K13349]
  PXMP4 (141059133): peroxisomal membrane protein 4 [K13350]
  PEX11A (141084175): peroxin-11A [K13351]
  PEX11B (141082866): peroxin-11B [K13352]
  PEX11G (141049424): peroxin-11C [K13353]
  SLC25A17 (141067009): solute carrier family 25 (peroxisomal adenine nucleotide transporter), member 17 [K13354]
  NUDT19 (141073565): acyl-coenzyme A diphosphatase NUDT19, mitochondrial [K13355; EC 3.6.1.77]
  FAR1 (141074093): alcohol-forming fatty acyl-CoA reductase [K13356; EC 1.2.1.84]
  NUDT7 (141096262): peroxisomal coenzyme A diphosphatase NUDT7 [K17879; EC 3.6.1.77]

Name of this pathway: Peroxisome - Dendrobates tinctorius (dyeing poison frog)
KEGG pathway dtc04146
Class: Cellular Processes > Transport and catabolism

Peroxisomes are essential organelles that play a key role in redox signalling and lipid homeostasis. They contribute to many crucial metabolic processes such as fatty acid oxidation, biosynthesis of ether lipids and free radical detoxification. The biogenesis of peroxisomes starts with the early peroxins PEX3, PEX16 and PEX19 and proceeds via several steps. The import of membrane proteins into peroxisomes needs PEX19 for recognition, targeting and insertion via docking at PEX3. Matrix proteins in the cytosol are recognized by peroxisomal targeting signals (PTS) and transported to the docking complex at the peroxisomal membrane. Peroxisomes' deficiencies lead to severe and often fatal inherited peroxisomal disorders (PD). PDs are usually classified in two groups. The first group is disorders of peroxisome biogenesis which include Zellweger syndrome, and the second group is single peroxisomal enzyme deficiencies.
